Organism: Cellulomonas soli. Proteins placed by automatic annotation (unreviewed entries).

Member: 7,8-didemethyl-8-hydroxy-5-deazariboflavin synthase (EC 4.3.1.32). Genes: fbiC (CSO01_06680, A0A512P9S1)
  5-amino-5-(4-hydroxybenzyl)-6-(D-ribitylimino)-5,6-dihydrouracil + S-adenosyl-L-methionine = 7,8-didemethyl-8-hydroxy-5-deazariboflavin + 5'-deoxyadenosine + L-methionine + NH4(+) + H(+) [RHEA:55204]

Pathway: coenzyme F0 biosynthesis (cofactor biosynthesis) in Cellulomonas soli.
